L-rhamnose degradation in Bacteroides faecium

Class: Carbohydrate degradation. Proteins placed by automatic annotation (unreviewed entries).

Sub-pathway: glycerone phosphate from L-rhamnose
Step 1 of 3: L-rhamnose isomerase (EC 5.3.1.14). Genes: rhaA (BacF7301_07505, A0A6H0KKW8)
  L-rhamnopyranose = L-rhamnulose [RHEA:23160]
Step 2 of 3: rhamnulokinase (EC 2.7.1.5). Genes: rhaB (BacF7301_07500, A0A6H0KL99)
  L-rhamnulose + ATP = L-rhamnulose 1-phosphate + ADP + H(+) [RHEA:20117]
